Phytoene biosynthesis in Rhodotorula taiwanensis

Class: Carotenoid biosynthesis. Proteins placed by automatic annotation (unreviewed entries).

Sub-pathway: all-trans-phytoene from geranylgeranyl diphosphate
Step 1 of 1: 15-cis-phytoene synthase (EC 2.5.1.32); lycopene beta-cyclase (EC 5.5.1.19). Genes: BMF94_3615 (A0A2S5B989)
  2 (2E,6E,10E)-geranylgeranyl diphosphate = 15-cis-phytoene + 2 diphosphate [RHEA:34475]
  gamma-carotene = all-trans-beta-carotene [RHEA:32239]
  all-trans-lycopene = gamma-carotene [RHEA:32219]
